Acetyl-CoA biosynthesis in Dokdonella immobilis

Class: Metabolic intermediate biosynthesis. Proteins placed by automatic annotation (unreviewed entries).

Sub-pathway: acetyl-CoA from acetate
Step 1 of 2: acetate kinase (EC 2.7.2.1). Genes: ackA (SAMN05216289_13614, A0A1I5ADV7)
  acetate + ATP = acetyl phosphate + ADP [RHEA:11352]
